Organism: Panicum virgatum
Source: PlantRegMap (part 7 of 14)

Genes with the motif in their promoter, continued:
Pavir.3KG443400, Pavir.4NG048000, Pavir.1KG206600, Pavir.5KG315500, Pavir.2KG368900, Pavir.5KG474900, Pavir.J148400, Pavir.6NG049400, Pavir.5NG138500, Pavir.1NG538500, Pavir.J754300, Pavir.7NG309900, Pavir.6NG164300, Pavir.7KG162300, Pavir.8KG363800, Pavir.9KG540900, Pavir.9NG148700, Pavir.9KG388800, Pavir.3KG278100, Pavir.8NG199100, Pavir.1KG064000, Pavir.9KG437000, Pavir.2KG455400, Pavir.5NG527000, Pavir.J739600,
Pavir.4NG247400, Pavir.1NG231500, Pavir.3KG189800, Pavir.3KG367800, Pavir.1NG214400, Pavir.J057500, Pavir.9KG098700, Pavir.3KG414100, Pavir.6KG334700, Pavir.5KG403600, Pavir.3KG308800, Pavir.9NG490300, Pavir.2KG535700, Pavir.7KG098000, Pavir.1KG180500, Pavir.6KG250100, Pavir.5KG128400, Pavir.9KG460000, Pavir.J749200, Pavir.5NG512900, Pavir.2NG146300, Pavir.J432900, Pavir.5KG481800, Pavir.9KG251400, Pavir.2KG041000,
Pavir.9NG688000, Pavir.7KG281100, Pavir.1NG016200, Pavir.7KG105500, Pavir.2KG594600, Pavir.5KG394000, Pavir.6NG092100, Pavir.1NG377200, Pavir.J125000, Pavir.5NG204100, Pavir.9NG277500, Pavir.9NG633100, Pavir.7KG133200, Pavir.4NG337100, Pavir.9NG838000, Pavir.4KG175800, Pavir.9KG436500, Pavir.3KG066400, Pavir.2KG331200, Pavir.9NG184200, Pavir.6KG125000, Pavir.4KG356400, Pavir.5NG256800, Pavir.1KG461700, Pavir.5NG282700,
Pavir.4NG342100, Pavir.J445200, Pavir.1KG401100, Pavir.1NG033900, Pavir.4KG044200, Pavir.5KG649400, Pavir.8KG021500, Pavir.5KG643200, Pavir.9NG806400, Pavir.9NG499600, Pavir.3KG103900, Pavir.5NG544300, Pavir.2NG369800, Pavir.9NG752300, Pavir.5NG260000, Pavir.5KG053200, Pavir.J477900, Pavir.4KG349000, Pavir.3NG310500, Pavir.7NG231700, Pavir.7KG023700, Pavir.1KG456800, Pavir.1KG272700, Pavir.1KG002800, Pavir.5KG729200,
Pavir.2NG172000, Pavir.9NG314100, Pavir.5NG473700, Pavir.8KG197500, Pavir.2NG467600, Pavir.6NG364800, Pavir.4NG243800, Pavir.3NG244400, Pavir.6KG121300, Pavir.9NG377800, Pavir.7NG146800, Pavir.1NG425100, Pavir.3KG148100, Pavir.J755700, Pavir.J534200, Pavir.9NG593900, Pavir.6KG397800, Pavir.2NG192700, Pavir.2NG443200, Pavir.1NG022100, Pavir.4KG190700, Pavir.7NG277300, Pavir.5KG457900, Pavir.5NG150300, Pavir.5KG649200,
Pavir.7NG181600, Pavir.1KG387900, Pavir.2KG310500, Pavir.1NG210200, Pavir.1KG334700, Pavir.3KG545100, Pavir.1KG403200, Pavir.4KG374300, Pavir.9KG488600, Pavir.2NG391600, Pavir.2KG148400, Pavir.5NG492800, Pavir.4KG389000, Pavir.7NG243100, Pavir.5KG641300, Pavir.6KG298000, Pavir.7KG417100, Pavir.9KG636800, Pavir.2NG328500, Pavir.9NG393400, Pavir.2KG420300, Pavir.9KG611200, Pavir.2NG522800, Pavir.4KG203100, Pavir.J775900,
Pavir.8NG214200, Pavir.J691800, Pavir.5KG067000, Pavir.5KG394700, Pavir.9NG710100, Pavir.9KG216000, Pavir.5KG677000, Pavir.1KG053400, Pavir.1KG502900, Pavir.7KG239600, Pavir.8KG269400, Pavir.3NG264800, Pavir.4NG163500, Pavir.1KG205300, Pavir.9NG415800, Pavir.5KG099100, Pavir.5KG537200, Pavir.2NG223900, Pavir.3KG291400, Pavir.6NG139900, Pavir.6KG306100, Pavir.1NG025600, Pavir.4KG113000, Pavir.2KG276300, Pavir.4NG047800,
Pavir.9KG303200, Pavir.2KG384600, Pavir.2KG256400, Pavir.J221400, Pavir.4NG077600, Pavir.1KG039100, Pavir.J400100, Pavir.7KG307300, Pavir.2NG165300, Pavir.7KG420900, Pavir.2KG320900, Pavir.2KG065100, Pavir.8KG310200, Pavir.8NG114200, Pavir.3KG114300, Pavir.5KG394400, Pavir.8NG283200, Pavir.5KG464100, Pavir.1NG437000, Pavir.6KG249600, Pavir.J106300, Pavir.5NG489400, Pavir.3KG543900, Pavir.8NG042700, Pavir.5KG355300,
Pavir.1NG162600, Pavir.6NG306600, Pavir.5NG196200, Pavir.5NG079400, Pavir.9NG496800, Pavir.5KG108400, Pavir.3KG287700, Pavir.9NG315200, Pavir.1KG554100, Pavir.4KG054200, Pavir.4KG077700, Pavir.5KG313600, Pavir.5NG323400, Pavir.9NG033300, Pavir.4KG351100, Pavir.3KG213100, Pavir.5KG671000, Pavir.J654300, Pavir.9NG467700, Pavir.1NG136400, Pavir.2NG623700, Pavir.6KG078200, Pavir.5KG579700, Pavir.8KG369300, Pavir.J568100,
Pavir.5KG140900, Pavir.1NG547100, Pavir.7KG108400, Pavir.J424500, Pavir.4KG098400, Pavir.2NG047500, Pavir.7KG433200, Pavir.2NG619900, Pavir.5KG499100, Pavir.7NG110100, Pavir.7KG011700, Pavir.9NG519600, Pavir.5KG276300, Pavir.9KG042700, Pavir.5KG005100, Pavir.1NG329100, Pavir.5KG014600, Pavir.2NG552700, Pavir.1KG479700, Pavir.2NG128100, Pavir.5NG062300, Pavir.J464900, Pavir.5KG093800, Pavir.7KG385300, Pavir.3KG396300,
Pavir.6NG292100, Pavir.1KG339000, Pavir.6KG219900, Pavir.J459400, Pavir.7NG108600, Pavir.8NG343700, Pavir.8NG197900, Pavir.6KG233700, Pavir.2NG627800, Pavir.6NG007000, Pavir.J745300, Pavir.2NG634300, Pavir.4KG303300, Pavir.9KG352700, Pavir.9NG074000, Pavir.9KG206500, Pavir.9KG511500, Pavir.1NG205700, Pavir.2NG237700, Pavir.9KG362100, Pavir.9NG618600, Pavir.J301200, Pavir.8KG203500, Pavir.8KG080500, Pavir.7NG266200,
Pavir.1NG477300, Pavir.5NG638500, Pavir.J455200, Pavir.2NG348200, Pavir.2KG359600, Pavir.9NG628200, Pavir.7NG093500, Pavir.2NG326000, Pavir.5NG521300, Pavir.1KG105300, Pavir.J288100, Pavir.1KG174000, Pavir.7KG007900, Pavir.7KG173500, Pavir.3NG173000, Pavir.3KG549800, Pavir.3KG320300, Pavir.2NG352400, Pavir.J563700, Pavir.2NG447200, Pavir.5KG540700, Pavir.9NG042000, Pavir.1NG021800, Pavir.9KG607200, Pavir.2KG472400,
Pavir.7NG363400, Pavir.J150400, Pavir.3KG280200, Pavir.5NG416900, Pavir.8KG399700, Pavir.J735900, Pavir.3NG086100, Pavir.2NG463400, Pavir.6NG360500, Pavir.2NG314600, Pavir.9KG427400, Pavir.2NG203700, Pavir.2NG450800, Pavir.2KG281000, Pavir.5KG763500, Pavir.1KG527700, Pavir.6KG018600, Pavir.9NG464400, Pavir.5NG132000, Pavir.7KG266300, Pavir.2NG215100, Pavir.1KG071900, Pavir.2KG133200, Pavir.9KG447500, Pavir.J581200,
Pavir.5NG433300, Pavir.J394400, Pavir.6NG003400, Pavir.7NG353800, Pavir.5KG698400, Pavir.3NG269100, Pavir.1KG110000, Pavir.3NG228700, Pavir.9NG608300, Pavir.9NG098300, Pavir.4KG225500, Pavir.9KG602100, Pavir.1NG364200, Pavir.6KG384100, Pavir.3KG213900, Pavir.9KG638600, Pavir.J741500, Pavir.5NG421200, Pavir.3NG321200, Pavir.9KG099500, Pavir.9NG299300, Pavir.1KG513200, Pavir.4NG072700, Pavir.5NG086600, Pavir.2KG006800,
Pavir.9NG011200, Pavir.2KG276100, Pavir.2NG045800, Pavir.4KG253300, Pavir.8NG344100, Pavir.6KG392400, Pavir.4KG253200, Pavir.5NG264200, Pavir.2NG595100, Pavir.2NG287100, Pavir.4KG364600, Pavir.1KG092000, Pavir.3KG134900, Pavir.5KG029100, Pavir.J236900, Pavir.9NG513200, Pavir.8KG381200, Pavir.5NG005900, Pavir.1KG013500, Pavir.3KG568800, Pavir.9KG478500, Pavir.7KG111000, Pavir.6KG025400, Pavir.5NG612400, Pavir.5NG439100,
Pavir.2NG473800, Pavir.5NG452600, Pavir.3KG479800, Pavir.7KG265100, Pavir.2KG161500, Pavir.5NG405100, Pavir.3NG108100, Pavir.6KG413200, Pavir.1NG404800, Pavir.5KG556800, Pavir.3KG050100, Pavir.5NG182800, Pavir.6KG254900, Pavir.4KG338200, Pavir.J705900, Pavir.7KG392800, Pavir.3NG113900, Pavir.2NG086000, Pavir.J738300, Pavir.2NG583800, Pavir.2NG079700, Pavir.J273400, Pavir.9KG170700, Pavir.7NG280300, Pavir.J530900,
Pavir.8NG085300, Pavir.4NG103500, Pavir.5NG377100, Pavir.9NG289600, Pavir.9NG801300, Pavir.1KG028400, Pavir.7NG372800, Pavir.7KG181000, Pavir.5KG121900, Pavir.7KG394500, Pavir.4NG234200, Pavir.4NG208900, Pavir.2NG078200, Pavir.5NG540600, Pavir.1KG215200, Pavir.9NG314000, Pavir.6KG133100, Pavir.9NG579900, Pavir.8KG368100, Pavir.8KG370900, Pavir.1KG313800, Pavir.6KG363000, Pavir.7NG188000, Pavir.J650300, Pavir.1NG202300,
Pavir.8NG209300, Pavir.1NG261600, Pavir.2KG073100, Pavir.5NG208300, Pavir.3NG090600, Pavir.8KG174900, Pavir.3NG039300, Pavir.1NG500600, Pavir.2NG430100, Pavir.7NG171000, Pavir.J045800, Pavir.4KG314500, Pavir.9KG002400, Pavir.9NG673100, Pavir.2NG588900, Pavir.5NG379000, Pavir.8NG191700, Pavir.1NG539500, Pavir.3NG073400, Pavir.5NG435200, Pavir.9KG101300, Pavir.J198600, Pavir.2NG617100, Pavir.J462700, Pavir.9KG028300,
Pavir.3KG067500, Pavir.5KG045900, Pavir.7KG155800, Pavir.2NG482000, Pavir.3KG522200, Pavir.4KG411800, Pavir.1KG299800, Pavir.9NG268200, Pavir.4NG148900, Pavir.6KG053600, Pavir.4NG183000, Pavir.3KG327800, Pavir.5KG423600, Pavir.8KG182500, Pavir.4KG002400, Pavir.7KG047600, Pavir.4KG344500, Pavir.8KG130400, Pavir.2NG414300, Pavir.J499100, Pavir.9NG107900, Pavir.3NG110800, Pavir.2NG285100, Pavir.9NG509300, Pavir.2KG216900,
Pavir.4NG314100, Pavir.J039900, Pavir.5NG106600, Pavir.J312700, Pavir.J127800, Pavir.5KG293600, Pavir.5KG394200, Pavir.J243500, Pavir.9NG468400, Pavir.5KG595800, Pavir.7KG206100, Pavir.9KG385500, Pavir.7KG087400, Pavir.2NG352200, Pavir.3NG190100, Pavir.1NG470300, Pavir.6NG311100, Pavir.3NG051100, Pavir.1NG453900, Pavir.6NG345300, Pavir.3KG109600, Pavir.2NG332100, Pavir.5KG272400, Pavir.2NG055500, Pavir.6KG319000,
Pavir.3KG278800, Pavir.7NG077000, Pavir.9NG128000, Pavir.1KG012600, Pavir.8KG084200, Pavir.3NG293600, Pavir.7NG370500, Pavir.7NG079500, Pavir.7KG131600, Pavir.2KG064800, Pavir.J543700, Pavir.8KG204400, Pavir.6KG258700, Pavir.4KG173000, Pavir.6NG107000, Pavir.9KG141300, Pavir.1KG193100, Pavir.9NG059900, Pavir.5KG746400, Pavir.4NG189200, Pavir.9NG594700, Pavir.9NG577300, Pavir.5KG541600, Pavir.3KG079800, Pavir.2NG417900,
Pavir.J135000, Pavir.1KG028700, Pavir.1KG548500, Pavir.8NG319900, Pavir.2NG553000, Pavir.7KG274400, Pavir.3KG288700, Pavir.J779300, Pavir.5KG606200, Pavir.7NG189200, Pavir.9KG426700, Pavir.8KG154000, Pavir.8KG049700, Pavir.9NG593400, Pavir.9KG207500, Pavir.5NG060400, Pavir.3NG045500, Pavir.4NG323000, Pavir.8NG179000, Pavir.9NG705300, Pavir.2KG538900, Pavir.5NG355400, Pavir.7KG322100, Pavir.5KG199300, Pavir.J545400,
Pavir.5KG175600, Pavir.9NG081200, Pavir.5KG047800, Pavir.6KG390900, Pavir.J663800, Pavir.7KG375600, Pavir.3KG248300, Pavir.8KG384400, Pavir.6KG020600, Pavir.5KG287000, Pavir.1NG559500, Pavir.3NG118800, Pavir.2NG395600, Pavir.J780500, Pavir.J632200, Pavir.9KG058800, Pavir.1NG133200, Pavir.9KG611700, Pavir.2KG135700, Pavir.5KG446300, Pavir.9NG670800, Pavir.9NG277200, Pavir.5KG129900, Pavir.9NG113500, Pavir.2KG217100,
Pavir.1NG476300, Pavir.1NG537400, Pavir.6KG186300, Pavir.4KG050000, Pavir.9NG679000, Pavir.7KG361000, Pavir.6NG010600, Pavir.2KG553400, Pavir.3KG229400, Pavir.9KG405200, Pavir.8KG177800, Pavir.2KG097000, Pavir.1NG351500, Pavir.2KG341800, Pavir.9NG516300, Pavir.8NG155900, Pavir.8NG150800, Pavir.9KG065400, Pavir.9KG308500, Pavir.4NG203500, Pavir.2NG473700, Pavir.2NG431800, Pavir.2NG338900, Pavir.J756600, Pavir.7NG152600,
Pavir.7NG188200, Pavir.2NG057200, Pavir.5KG622600, Pavir.5NG459100, Pavir.6KG038400, Pavir.9NG229600, Pavir.5NG469700, Pavir.J237700, Pavir.9KG411600, Pavir.J570800, Pavir.7KG284400, Pavir.2NG316100, Pavir.4KG133800, Pavir.4KG386800, Pavir.1KG097500, Pavir.2KG496700, Pavir.J761100, Pavir.J258600, Pavir.5KG557700, Pavir.2KG141000, Pavir.J591200, Pavir.4NG121200, Pavir.9KG075500, Pavir.1KG436000, Pavir.9NG528300,
Pavir.1NG413100, Pavir.4NG013100, Pavir.8NG250600, Pavir.9NG543100, Pavir.1KG455000, Pavir.2NG589000, Pavir.6NG209900, Pavir.7KG106700, Pavir.3NG035100, Pavir.5KG699500, Pavir.J344900, Pavir.7KG313800, Pavir.4KG355200, Pavir.J154400, Pavir.J707700, Pavir.9NG480100, Pavir.J017000, Pavir.7NG087100, Pavir.2NG319400, Pavir.2NG489700, Pavir.7KG079100, Pavir.2NG075000, Pavir.5NG505000, Pavir.5KG553600, Pavir.5NG450200,
Pavir.4NG267500, Pavir.9KG466000, Pavir.J639300, Pavir.5NG486700, Pavir.2KG561900, Pavir.1NG298300, Pavir.7KG156200, Pavir.6NG166300, Pavir.5KG477800, Pavir.6NG206100, Pavir.1KG198500, Pavir.2NG385000, Pavir.9KG355800, Pavir.8KG308200, Pavir.2KG495700, Pavir.1KG486000, Pavir.2KG574900, Pavir.9KG483500, Pavir.J613500, Pavir.1KG136200, Pavir.5KG437700, Pavir.9NG228300, Pavir.2NG489900, Pavir.2NG246900, Pavir.5NG492100,
Pavir.8KG383100, Pavir.2NG587000, Pavir.9NG016100, Pavir.3KG216100, Pavir.J064800, Pavir.3KG515300, Pavir.3KG071300, Pavir.7KG366400, Pavir.3NG071000, Pavir.9NG521100, Pavir.2NG608900, Pavir.8NG147100, Pavir.4NG277300, Pavir.9KG466500, Pavir.7KG235200, Pavir.9KG292600, Pavir.2NG566300, Pavir.2NG075300, Pavir.2KG142100, Pavir.5KG515100, Pavir.J337200, Pavir.2KG432300, Pavir.5KG490100, Pavir.2KG051800, Pavir.4NG202800,
Pavir.6KG065800, Pavir.5KG132600, Pavir.J323400, Pavir.9NG700900, Pavir.4NG270400, Pavir.2KG172400, Pavir.2NG521200, Pavir.2NG121800, Pavir.9KG538800, Pavir.7KG343600, Pavir.2KG507000, Pavir.2KG380600, Pavir.5KG778500, Pavir.9KG263600, Pavir.3NG043000, Pavir.4KG162500, Pavir.5KG776500, Pavir.5KG099900, Pavir.3NG055700, Pavir.9NG332800, Pavir.9KG323300, Pavir.7KG294200, Pavir.2NG626300, Pavir.9NG835700, Pavir.1NG070900,
Pavir.9NG190800, Pavir.5NG535900, Pavir.2NG392600, Pavir.9NG432500, Pavir.3NG109900, Pavir.2NG246300, Pavir.3NG263900, Pavir.9KG091700, Pavir.4NG150100, Pavir.1KG557500, Pavir.6NG356000, Pavir.6KG346000, Pavir.7KG403800, Pavir.9KG020200, Pavir.5KG182900, Pavir.8NG105100, Pavir.5NG310600, Pavir.9KG181300, Pavir.J234400, Pavir.6KG097700, Pavir.2KG345200, Pavir.6NG241500, Pavir.5NG524700, Pavir.4NG121400, Pavir.9NG695200,
Pavir.5KG673400, Pavir.1NG381800, Pavir.1KG094100, Pavir.2NG290600, Pavir.3KG559500, Pavir.3KG569100, Pavir.8KG192300, Pavir.6NG306900, Pavir.7KG149900, Pavir.4NG247000, Pavir.1KG515600, Pavir.2KG005600, Pavir.5KG168800, Pavir.5KG545100, Pavir.3NG059000, Pavir.5KG159600, Pavir.1KG342800, Pavir.4KG195900, Pavir.3KG121100, Pavir.1KG296400, Pavir.5NG259400, Pavir.5NG143800, Pavir.3KG040600, Pavir.1NG131800, Pavir.4NG111500,
Pavir.2NG372700, Pavir.2KG437400, Pavir.9KG047900, Pavir.9KG574700, Pavir.9NG476400, Pavir.4KG170000, Pavir.2NG547900, Pavir.1NG487100, Pavir.1NG252500, Pavir.2NG389700, Pavir.8KG038700, Pavir.1NG461200, Pavir.1KG382400, Pavir.J070600, Pavir.5NG563600, Pavir.2NG133100, Pavir.J526600, Pavir.1KG065000, Pavir.9NG824400, Pavir.9NG714000, Pavir.5KG368600, Pavir.9NG681600, Pavir.1NG394300, Pavir.6NG246500, Pavir.5NG551000,
Pavir.2KG139200, Pavir.1NG148600, Pavir.7KG013400, Pavir.3KG049900, Pavir.9NG401300, Pavir.1NG246700, Pavir.1KG265200, Pavir.7NG443200, Pavir.9KG347900, Pavir.7KG320200, Pavir.4KG194900, Pavir.3NG076100, Pavir.1NG147700, Pavir.6NG306700, Pavir.9KG254000, Pavir.1NG346400, Pavir.J640300, Pavir.9NG796700, Pavir.3NG267200, Pavir.6NG308600, Pavir.5KG764100, Pavir.3KG094000, Pavir.9KG475200, Pavir.1KG281600, Pavir.3NG079200,
Pavir.5NG295000, Pavir.4KG048900, Pavir.3NG179300, Pavir.9NG463100, Pavir.8KG083700, Pavir.4KG074400, Pavir.9KG237800, Pavir.9KG601600, Pavir.2KG134600, Pavir.9NG418500, Pavir.6NG340600, Pavir.8KG355400, Pavir.9NG061400, Pavir.8NG211500, Pavir.6KG040200, Pavir.5KG653300, Pavir.9NG782400, Pavir.2NG084300, Pavir.8KG127100, Pavir.7NG300600, Pavir.4KG193200, Pavir.6KG010700, Pavir.4KG159100, Pavir.3KG250400, Pavir.3KG320700,
Pavir.6KG044000, Pavir.J565300, Pavir.9KG361200, Pavir.9NG238100, Pavir.9KG196200, Pavir.9NG020900, Pavir.3NG031000, Pavir.2KG074000, Pavir.9KG335600, Pavir.2NG615300, Pavir.9NG101700, Pavir.7KG157500, Pavir.3NG234100, Pavir.8KG381100, Pavir.6NG011400, Pavir.5NG210600, Pavir.3KG098700, Pavir.1KG009900, Pavir.5KG768600, Pavir.9KG083800, Pavir.J084100, Pavir.3KG481900, Pavir.3KG436800, Pavir.7NG003000, Pavir.8KG220100,
Pavir.2NG287200, Pavir.2KG448900, Pavir.8NG125900, Pavir.2NG284000, Pavir.9NG373900, Pavir.9KG301000, Pavir.4NG083200, Pavir.4KG044000, Pavir.7KG317300, Pavir.4NG319900, Pavir.2NG222900, Pavir.8KG012300, Pavir.1NG409100, Pavir.2NG635800, Pavir.3KG478400, Pavir.7NG247500, Pavir.3KG531000, Pavir.4NG067300, Pavir.5KG371600, Pavir.1NG260900, Pavir.1KG206200, Pavir.1KG023900, Pavir.5NG427700, Pavir.2NG040300, Pavir.7NG241400,
Pavir.J538000, Pavir.9KG034800, Pavir.7KG222000, Pavir.7NG218200, Pavir.5NG500700, Pavir.J551600, Pavir.9NG848800, Pavir.1NG029300, Pavir.5KG222100, Pavir.2KG219300, Pavir.J755200, Pavir.2KG056200, Pavir.7KG404100, Pavir.9NG302000, Pavir.3KG107600, Pavir.7KG411000, Pavir.2KG525400, Pavir.4NG141900, Pavir.8NG192400, Pavir.2NG483900, Pavir.5KG574200, Pavir.8NG209600, Pavir.7KG045100, Pavir.1KG238600, Pavir.5NG514500,
Pavir.1KG432700, Pavir.6NG236400, Pavir.J431200, Pavir.7NG232000, Pavir.5KG648000, Pavir.5NG091700, Pavir.1NG204300, Pavir.9NG438400, Pavir.6KG118000, Pavir.8NG046100, Pavir.7NG411400, Pavir.6NG268000, Pavir.2KG527000, Pavir.1KG546400, Pavir.3KG352900, Pavir.9NG605900, Pavir.7NG214000, Pavir.5KG075100, Pavir.8KG385400, Pavir.2NG647200, Pavir.4NG075800, Pavir.6KG028500, Pavir.5KG145300, Pavir.9NG446400, Pavir.8NG020100,
Pavir.2KG244000, Pavir.7NG140300, Pavir.4NG078600, Pavir.1KG472100, Pavir.J641800, Pavir.9NG307000, Pavir.5NG622100, Pavir.5NG035200, Pavir.2KG476100, Pavir.1NG520800, Pavir.7NG136500, Pavir.3KG140700, Pavir.5NG539000, Pavir.3KG102000, Pavir.4NG038800, Pavir.4NG332300, Pavir.7KG254800, Pavir.2KG067300, Pavir.8KG391700, Pavir.J640400, Pavir.1NG341000, Pavir.4KG087100, Pavir.9KG521800, Pavir.5NG035400, Pavir.1KG357200,
Pavir.5NG183900, Pavir.2NG263800, Pavir.9NG307300, Pavir.1NG512600, Pavir.9NG832800, Pavir.5NG338000, Pavir.6KG109900, Pavir.5KG010200, Pavir.5KG128900, Pavir.2NG408800, Pavir.2KG193000, Pavir.9KG254800, Pavir.9KG582800, Pavir.2KG594300, Pavir.4KG050400, Pavir.1KG181200, Pavir.1KG139500, Pavir.5NG479300, Pavir.1NG504300, Pavir.4NG067000, Pavir.3NG123800, Pavir.4KG380300, Pavir.1KG340100, Pavir.8KG177300, Pavir.9NG562500,
Pavir.9NG165700, Pavir.2KG448200, Pavir.3KG253000, Pavir.5KG491800, Pavir.6NG230700, Pavir.4KG166600, Pavir.1NG015800, Pavir.2NG548000, Pavir.5NG044400, Pavir.1NG209200, Pavir.4KG333200, Pavir.7NG233700, Pavir.5KG188000, Pavir.5KG657400, Pavir.1KG506400, Pavir.9NG766600, Pavir.J287700, Pavir.7KG266700, Pavir.1KG540900, Pavir.1KG377900, Pavir.6NG223600, Pavir.6NG046200, Pavir.2NG399000, Pavir.6KG160900, Pavir.J644700,
Pavir.3NG328800, Pavir.4KG071900, Pavir.7NG110200, Pavir.1KG178300, Pavir.4KG343800, Pavir.5KG378800, Pavir.9NG437900, Pavir.1KG040300, Pavir.5KG554900, Pavir.8KG364700, Pavir.4KG363400, Pavir.4KG339600, Pavir.1KG080800, Pavir.9KG566500, Pavir.9NG801600, Pavir.7NG327800, Pavir.5KG082400, Pavir.4NG118400, Pavir.9NG220800, Pavir.6KG333300, Pavir.7NG230000, Pavir.5KG718200, Pavir.J549000, Pavir.J616800, Pavir.J443100,
Pavir.7KG074600, Pavir.5NG001100, Pavir.7KG148300, Pavir.5KG492800, Pavir.6KG173900, Pavir.5KG201800, Pavir.2KG083900, Pavir.4NG157000, Pavir.9NG627600, Pavir.J379200, Pavir.7NG295400, Pavir.9NG399200, Pavir.J472300, Pavir.5KG335100, Pavir.5NG401600, Pavir.4KG309400, Pavir.5KG562800, Pavir.4KG234400, Pavir.5NG170500, Pavir.9KG555500, Pavir.1NG010700, Pavir.1KG135700, Pavir.1KG471600, Pavir.3KG248100, Pavir.9NG091400,
Pavir.9NG353200, Pavir.6NG173300, Pavir.2NG480200, Pavir.3KG128900, Pavir.4KG221600, Pavir.5KG499900, Pavir.5KG381700, Pavir.J696700, Pavir.J753200, Pavir.6NG126000, Pavir.7NG432400, Pavir.5NG048800, Pavir.J423100, Pavir.8KG066700, Pavir.J055100, Pavir.1KG218100, Pavir.4NG305200, Pavir.J514900, Pavir.1KG486700, Pavir.5KG006700, Pavir.6KG391900, Pavir.9NG676300, Pavir.2KG316000, Pavir.4KG027700, Pavir.7KG154500,
Pavir.7KG332000, Pavir.5KG461700, Pavir.6KG287500, Pavir.6NG243900, Pavir.9KG251800, Pavir.2NG480100, Pavir.8KG340100, Pavir.9KG341300, Pavir.3KG453100, Pavir.2NG208800, Pavir.J552100, Pavir.5KG079100, Pavir.6KG142500, Pavir.9NG826900, Pavir.2KG386500, Pavir.5KG424100, Pavir.8KG095100, Pavir.2KG404000, Pavir.5KG241200, Pavir.4KG036900, Pavir.6NG151000, Pavir.1NG428400, Pavir.5NG297900, Pavir.7NG213700, Pavir.7NG265900,
Pavir.9KG099600, Pavir.2KG475300, Pavir.2KG485700, Pavir.7NG127700, Pavir.1KG522200, Pavir.8NG160500, Pavir.2NG336200, Pavir.5KG320700, Pavir.1KG342000, Pavir.2NG556900, Pavir.2KG123300, Pavir.8NG209900, Pavir.8NG248500, Pavir.9KG116000, Pavir.1KG252900, Pavir.5NG586000, Pavir.3NG076000, Pavir.9NG222100, Pavir.9NG418400, Pavir.6NG309500, Pavir.7KG236500, Pavir.3NG235300, Pavir.7NG192200, Pavir.6KG191800, Pavir.7KG134600,
Pavir.5KG772200, Pavir.1NG389900, Pavir.9NG508700, Pavir.5NG107600, Pavir.9NG217500, Pavir.6NG103300, Pavir.3NG128700, Pavir.2KG103400, Pavir.2KG023100, Pavir.3NG013800, Pavir.4KG065900, Pavir.9KG277300, Pavir.8KG045200, Pavir.9NG549400, Pavir.9KG462800, Pavir.3NG273200, Pavir.2KG431200, Pavir.8KG310500, Pavir.J126200, Pavir.4KG370200, Pavir.5KG593000, Pavir.1KG112500, Pavir.8KG394600, Pavir.1KG516200, Pavir.9NG515600,
Pavir.5KG316800, Pavir.4NG087900, Pavir.2NG140400, Pavir.9NG479900, Pavir.1NG424900, Pavir.1NG556700, Pavir.9KG482400, Pavir.4KG087900, Pavir.4NG248000, Pavir.3KG064100, Pavir.2KG093100, Pavir.9NG494400, Pavir.3KG404700, Pavir.5NG119300, Pavir.5KG322600, Pavir.4KG011700, Pavir.2KG281900, Pavir.3KG207900, Pavir.9NG500000, Pavir.6NG085300, Pavir.2NG248000, Pavir.5KG389600, Pavir.1KG368800, Pavir.1NG559900, Pavir.9KG248000,
Pavir.5NG615300, Pavir.1NG091500, Pavir.9KG437800, Pavir.2NG020600, Pavir.J597900, Pavir.3KG127800, Pavir.5KG549700, Pavir.7NG388000, Pavir.9KG535100, Pavir.2KG061800, Pavir.4KG242600, Pavir.4KG187400, Pavir.6KG050700, Pavir.3KG001000, Pavir.9KG410200, Pavir.9KG315100, Pavir.7KG027900, Pavir.8NG304800, Pavir.5NG049300, Pavir.1KG347400, Pavir.1NG242700, Pavir.6KG103400, Pavir.9NG630300, Pavir.2NG144600, Pavir.4KG134100,
Pavir.9KG053400, Pavir.1NG313200, Pavir.9KG416300, Pavir.1NG163000, Pavir.1KG366400, Pavir.1KG360300, Pavir.9NG418900, Pavir.2KG296600, Pavir.8NG092400, Pavir.9KG610500, Pavir.9KG555300, Pavir.8KG147600, Pavir.8KG099400, Pavir.2NG457000, Pavir.2NG089600, Pavir.4KG255000, Pavir.9NG737300, Pavir.8NG303600, Pavir.5NG281000, Pavir.3NG145700, Pavir.9KG234600, Pavir.3NG141900, Pavir.1NG532600, Pavir.1KG010300, Pavir.4NG254100,
Pavir.J638600, Pavir.J672700, Pavir.9KG422300, Pavir.1NG029800, Pavir.1KG302500, Pavir.2KG489500, Pavir.5KG015100, Pavir.9KG138600, Pavir.9NG514200, Pavir.6KG104500, Pavir.6KG019500, Pavir.5NG243000, Pavir.7KG203300, Pavir.1KG075800, Pavir.3KG555800, Pavir.2KG494900, Pavir.3KG388800, Pavir.4KG269400, Pavir.5KG345500, Pavir.2NG616100, Pavir.9KG588500, Pavir.5KG080800, Pavir.3KG008600, Pavir.J156700, Pavir.3KG477800,
Pavir.9NG791500, Pavir.2NG485300, Pavir.9NG763100, Pavir.2KG038000, Pavir.9NG531400, Pavir.2NG488100, Pavir.J426800, Pavir.2KG288000, Pavir.2NG650300, Pavir.9KG194000, Pavir.5KG714400, Pavir.8KG031400, Pavir.9KG029600, Pavir.8KG012000, Pavir.8KG336800, Pavir.9KG246900, Pavir.2NG602400, Pavir.7NG038000, Pavir.6KG284200, Pavir.6KG237100, Pavir.J022400, Pavir.9KG376900, Pavir.5KG459200, Pavir.9NG470200, Pavir.J510800,
Pavir.2KG447500, Pavir.7KG271400, Pavir.J680300, Pavir.3KG524200, Pavir.1NG086200, Pavir.1KG084700, Pavir.J172600, Pavir.3NG169800, Pavir.J007100, Pavir.9NG109500, Pavir.9KG216800, Pavir.7KG123100, Pavir.8NG237200, Pavir.2KG549100, Pavir.5NG164200, Pavir.5KG702200, Pavir.3KG356700, Pavir.J405300, Pavir.5NG621300, Pavir.3NG029100, Pavir.3KG337300, Pavir.6NG070000, Pavir.4NG045400, Pavir.9KG299100, Pavir.6KG297400,
Pavir.1KG222100, Pavir.2KG495000, Pavir.9KG210700, Pavir.2NG331000, Pavir.6NG253600, Pavir.9KG317900, Pavir.5NG612500, Pavir.9NG716600, Pavir.6KG125800, Pavir.9NG122300, Pavir.6KG248900, Pavir.4NG142900, Pavir.1KG266100, Pavir.2NG616000, Pavir.9KG279600, Pavir.3NG129000, Pavir.2NG610200, Pavir.9NG012900, Pavir.7KG130200, Pavir.2KG199700, Pavir.7KG219400, Pavir.2NG024200, Pavir.3KG496500, Pavir.7KG305300, Pavir.9KG484000,
Pavir.4NG089100, Pavir.8NG114500, Pavir.7NG437400, Pavir.9NG403200, Pavir.7KG287800, Pavir.9NG615100, Pavir.9KG412200, Pavir.2KG559000, Pavir.4NG079800, Pavir.9KG478800, Pavir.4KG241900, Pavir.9NG395200, Pavir.1KG411400, Pavir.4NG233200, Pavir.1NG551100, Pavir.J628200, Pavir.4KG168300, Pavir.5KG641000, Pavir.8NG270000, Pavir.5KG065500, Pavir.1KG531100, Pavir.9NG095700, Pavir.1NG457900, Pavir.1KG107200, Pavir.5NG316400,
Pavir.5KG062200, Pavir.J014200, Pavir.9KG230400, Pavir.1KG033000, Pavir.9KG601800, Pavir.1KG138200, Pavir.9NG132500, Pavir.9NG366100, Pavir.3NG089500, Pavir.2KG077200, Pavir.9KG427500, Pavir.7NG042200, Pavir.5KG377200, Pavir.9KG651400, Pavir.8NG116900, Pavir.J527600, Pavir.2KG245000, Pavir.J462400, Pavir.5KG123900, Pavir.1KG428000, Pavir.7KG284100, Pavir.9KG308400, Pavir.2KG241200, Pavir.3KG454200, Pavir.6NG106800,
Pavir.5KG004300, Pavir.8KG230800, Pavir.2NG426800, Pavir.2KG162000, Pavir.6NG071900, Pavir.J404000, Pavir.2KG359500, Pavir.J732600, Pavir.8NG112700, Pavir.9NG667200, Pavir.7KG081600, Pavir.2NG329400, Pavir.7KG119500, Pavir.4NG001600, Pavir.9NG002400, Pavir.J262100, Pavir.8NG033000, Pavir.2KG306400, Pavir.5KG311400, Pavir.5KG312800, Pavir.2NG523000, Pavir.8KG226800, Pavir.5KG737500, Pavir.9NG788100, Pavir.6KG250900,
Pavir.1KG314900, Pavir.6KG326900, Pavir.9NG439900, Pavir.3KG125000, Pavir.9NG375200, Pavir.2NG559100, Pavir.9NG766200, Pavir.9NG793600, Pavir.1NG046300, Pavir.9NG224700, Pavir.5KG547400, Pavir.2NG275100, Pavir.7NG211000, Pavir.9NG643600, Pavir.8KG016100, Pavir.2KG024800, Pavir.1NG506500, Pavir.9KG215200, Pavir.J553900, Pavir.1NG329500, Pavir.2NG305700, Pavir.3NG163000, Pavir.5NG451500, Pavir.9NG265300, Pavir.J440600,
Pavir.8NG311200, Pavir.5NG206800, Pavir.3KG459500, Pavir.6KG267500, Pavir.9NG062200, Pavir.9NG357400, Pavir.5KG198000, Pavir.7KG113500, Pavir.6KG149800, Pavir.2KG319200, Pavir.7KG039800, Pavir.5KG703000, Pavir.1NG503800, Pavir.7NG244800, Pavir.2NG325000, Pavir.2NG489100, Pavir.4KG175700, Pavir.1NG401000, Pavir.8KG312800, Pavir.3KG201000, Pavir.6KG173500, Pavir.7KG132600, Pavir.9KG599200, Pavir.9KG318100, Pavir.2NG353700,
Pavir.7NG244700, Pavir.6NG359400, Pavir.2KG304900, Pavir.5NG297700, Pavir.9KG148900, Pavir.2NG647900, Pavir.6KG072100, Pavir.2NG613400, Pavir.1KG200400, Pavir.4NG207200, Pavir.1NG342800, Pavir.9KG084600, Pavir.7NG173900, Pavir.2NG010800, Pavir.5NG179400, Pavir.5KG276900, Pavir.6KG039400, Pavir.9NG744000, Pavir.8KG203200, Pavir.3KG312200, Pavir.4KG122500, Pavir.9NG372800, Pavir.5NG424000, Pavir.3NG269400, Pavir.2NG298100

Regulon: Pavir.7NG431600 targets
